# Protein modification > phosphorylation > TKL protein kinase superfamily > RLCK-IX receptor-like protein kinase families

Organism: Trifolium pratense
Source: MapMan bin assignment (PLAZA 5.0)

Protein modification > phosphorylation > TKL protein kinase superfamily > RLCK-IX receptor-like protein kinase families > receptor-like protein kinase (RLCK-IXb) (19):
TPR.G12469, TPR.G3537, TPR.G12427, TPR.G21338, TPR.G12258, TPR.G6529, TPR.G21345, TPR.G10317, TPR.G25488, TPR.G9784, TPR.G12146, TPR.G27014, TPR.G31776, TPR.G34296, TPR.G12086, TPR.G38934, TPR.G29834, TPR.G21352, TPR.G37712

Identifier: 18.4.1.39
Parent bin: Protein modification > phosphorylation > TKL protein kinase superfamily
Child terms with annotated genes: Protein modification > phosphorylation > TKL protein kinase superfamily > RLCK-IX receptor-like protein kinase families > receptor-like protein kinase (RLCK-IXb) (19)
